# Eif1b
Organism: Rattus norvegicus (translated from human by orthology)
Evidence: text mining, prediction, high-throughput screens or automatic expansion of pathway diagrams; not curated as such by hand
Identifier: A0A8I5ZL75

Text-mined or predicted regulation:
- Egfr acts on Eif1b [NetworKIN; PMID 17570479]
- Transcription factors without a cited paper, each regulates transcription of Eif1b: A0A8I5ZMQ8, Egr1 [ENCODE-proximal, PAZAR, DoRothEA confidence D]; A6HTZ6 [ENCODE-proximal]; A6IYS9 [HOCOMOCO, ReMap, DoRothEA confidence C]; E2f4, Ets1, Fos, Hnf4a, Tfap2c, Zfp263 [PAZAR, DoRothEA confidence D]; Nfe2l1, Zfp644 [ReMap, DoRothEA confidence D]